A KEGG organism pathway
Organism: Serinus canaria (common canary) (Eukaryotes > Animals > Birds > Passeriformes)
Genes are placed on KEGG's reference pathway by orthology. The organism may not use every step.

[Reactions]
* 1D-myo-Inositol 3-phosphate => myo-Inositol. 1D-myo-Inositol 3-phosphate + H2O <=> myo-Inositol + Orthophosphate (R01187, EC 3.1.3.25). Catalysed by myo-inositol-1(or 4)-monophosphatase: IMPA1 (103813180), IMPA2 (103815884).
* 1-Phosphatidyl-D-myo-inositol => 1,2-Diacyl-sn-glycerol + Inositol 1-phosphate. 1-Phosphatidyl-D-myo-inositol + H2O <=> Inositol 1-phosphate + 1,2-Diacyl-sn-glycerol (R03332, EC 3.1.4.11). Catalysed by phosphatidylinositol phospholipase C, gamma-1: PLCG1 (103818789), 103826392; phosphatidylinositol phospholipase C, delta: PLCD1 (103812698), PLCD4 (103814352), PLCD3 (103821776); phosphatidylinositol phospholipase C, beta: PLCB4 (103819233), PLCB1 (103819309), PLCB2 (103822183); phosphatidylinositol phospholipase C, gamma-2: PLCG2 (103816730); phosphatidylinositol phospholipase C, epsilon: PLCE1 (103814177); phosphatidylinositol phospholipase C, zeta: PLCZ1 (103820488).
* Inositol 1-phosphate => myo-Inositol. Inositol 1-phosphate + H2O <=> myo-Inositol + Orthophosphate (R01185, EC 3.1.3.25). Catalysed by myo-inositol-1(or 4)-monophosphatase: IMPA1, IMPA2.
* 1,2-Diacyl-sn-glycerol => Phosphatidate. ATP + 1,2-Diacyl-sn-glycerol <=> ADP + Phosphatidate (R02240, EC 2.7.1.107). Catalysed by diacylglycerol kinase (ATP): DGKB (103812852), DGKD (103815457), 103815508, 103816296, DGKI (103819619), DGKE (103819799), DGKQ (103821257), DGKZ (103826994), DGKH (103827432).
* Phosphatidate => CDP-diacylglycerol. CTP + Phosphatidate <=> Diphosphate + CDP-diacylglycerol (R01799, EC 2.7.7.41). Catalysed by phosphatidate cytidylyltransferase: CDS2 (103822730), CDS1 (103826083).
* 1-Phosphatidyl-D-myo-inositol => 1-Phosphatidyl-1D-myo-inositol 4-phosphate. ATP + 1-Phosphatidyl-D-myo-inositol <=> ADP + 1-Phosphatidyl-1D-myo-inositol 4-phosphate (R03361, EC 2.7.1.67). Catalysed by phosphatidylinositol 4-kinase A: PI4KA (103818272); phosphatidylinositol 4-kinase type 2: PI4K2A (103814153), PI4K2B (103824582); phosphatidylinositol 4-kinase B: PI4KB (103824988).
* 1-Phosphatidyl-1D-myo-inositol 4-phosphate => 1-Phosphatidyl-D-myo-inositol 4,5-bisphosphate. ATP + 1-Phosphatidyl-1D-myo-inositol 4-phosphate <=> ADP + 1-Phosphatidyl-D-myo-inositol 4,5-bisphosphate (R03469, EC 2.7.1.68). Catalysed by 1-phosphatidylinositol-4-phosphate 5-kinase: PIP5K1B (103819439), PIP5K1C (103821892), PIP5K1A (103824990).
* 1-Phosphatidyl-D-myo-inositol 4,5-bisphosphate => D-myo-Inositol 1,4,5-trisphosphate + 1,2-Diacyl-sn-glycerol. 1-Phosphatidyl-D-myo-inositol 4,5-bisphosphate + H2O <=> D-myo-Inositol 1,4,5-trisphosphate + 1,2-Diacyl-sn-glycerol (R03435, EC 3.1.4.11). Catalysed by phosphatidylinositol phospholipase C, gamma-1: PLCG1, 103826392; phosphatidylinositol phospholipase C, delta: PLCD1, PLCD4, PLCD3; phosphatidylinositol phospholipase C, beta: PLCB4, PLCB1, PLCB2; phosphatidylinositol phospholipase C, gamma-2: PLCG2; phosphatidylinositol phospholipase C, epsilon: PLCE1; phosphatidylinositol phospholipase C, zeta: PLCZ1.
* D-myo-Inositol 1,4,5-trisphosphate => 1D-myo-Inositol 1,4-bisphosphate. D-myo-Inositol 1,4,5-trisphosphate + H2O <=> 1D-myo-Inositol 1,4-bisphosphate + Orthophosphate (R03394, EC 3.1.3.56). Catalysed by inositol polyphosphate 5-phosphatase INPP5A: INPP5A (103814084).
* myo-Inositol 4-phosphate => myo-Inositol. myo-Inositol 4-phosphate + H2O <=> myo-Inositol + Orthophosphate (R01186, EC 3.1.3.25). Catalysed by myo-inositol-1(or 4)-monophosphatase: IMPA1, IMPA2.
* D-myo-Inositol 1,4,5-trisphosphate => 1D-myo-Inositol 1,3,4,5-tetrakisphosphate. ATP + D-myo-Inositol 1,4,5-trisphosphate <=> ADP + 1D-myo-Inositol 1,3,4,5-tetrakisphosphate (R03433, EC 2.7.1.127). Catalysed by 1D-myo-inositol-triphosphate 3-kinase: ITPKB (103821374), ITPKA (103826986).
* 1D-myo-Inositol 1,3,4,5-tetrakisphosphate => 1D-myo-Inositol 1,3,4-trisphosphate. 1D-myo-Inositol 1,3,4,5-tetrakisphosphate + H2O <=> 1D-myo-Inositol 1,3,4-trisphosphate + Orthophosphate (R03430, EC 3.1.3.56). Catalysed by inositol polyphosphate 5-phosphatase INPP5A: INPP5A.
* 1D-myo-Inositol 1,3,4-trisphosphate => 1D-myo-Inositol 1,3,4,6-tetrakisphosphate. ATP + 1D-myo-Inositol 1,3,4-trisphosphate <=> ADP + 1D-myo-Inositol 1,3,4,6-tetrakisphosphate (R03429, EC 2.7.1.159). Catalysed by inositol-1,3,4-trisphosphate 5/6-kinase / inositol-tetrakisphosphate 1-kinase: ITPK1 (103826463).
* 1D-myo-Inositol 1,3,4,6-tetrakisphosphate => 1D-myo-Inositol 1,3,4,5,6-pentakisphosphate. ATP + 1D-myo-Inositol 1,3,4,6-tetrakisphosphate <=> ADP + 1D-myo-Inositol 1,3,4,5,6-pentakisphosphate (R03478, EC 2.7.1.140). Catalysed by inositol-polyphosphate multikinase: IPMK (103814222).
* 1D-myo-Inositol 1,3,4,5,6-pentakisphosphate => Phytic acid. Phytic acid + ADP <=> 1D-myo-Inositol 1,3,4,5,6-pentakisphosphate + ATP (R05202, EC 2.7.1.158). Catalysed by inositol-pentakisphosphate 2-kinase: IPPK (103817120).
* Phytic acid => 1-Diphosinositol pentakisphosphate. ATP + Phytic acid <=> ADP + 1-Diphosinositol pentakisphosphate (R05799, EC 2.7.4.24). Catalysed by inositol-hexakisphosphate/diphosphoinositol-pentakisphosphate 1-kinase: PPIP5K1 (103816137), PPIP5K2 (103822853).
* 1-Diphosinositol pentakisphosphate => 1D-myo-Inositol 1,5-bis(diphosphate) 2,3,4,6-tetrakisphosphate. ATP + 1-Diphosinositol pentakisphosphate <=> ADP + 1D-myo-Inositol 1,5-bis(diphosphate) 2,3,4,6-tetrakisphosphate (R10548, EC 2.7.4.21). Catalysed by inositol-hexakisphosphate 5-kinase: IP6K1 (103816952), IP6K2 (103817012), IP6K3 (103823303).
* Phytic acid => 5-PP-InsP5. ATP + Phytic acid <=> ADP + 5-PP-InsP5 (R09087, EC 2.7.4.21). Catalysed by inositol-hexakisphosphate 5-kinase: IP6K1, IP6K2, IP6K3.
* 5-PP-InsP5 => 1D-myo-Inositol 1,5-bis(diphosphate) 2,3,4,6-tetrakisphosphate. ATP + 5-PP-InsP5 <=> ADP + 1D-myo-Inositol 1,5-bis(diphosphate) 2,3,4,6-tetrakisphosphate (R08964, EC 2.7.4.24). Catalysed by inositol-hexakisphosphate/diphosphoinositol-pentakisphosphate 1-kinase: PPIP5K1, PPIP5K2.
* 1D-myo-Inositol 1,3,4-trisphosphate => D-myo-Inositol 1,3-bisphosphate. 1D-myo-Inositol 1,3,4-trisphosphate + H2O <=> D-myo-Inositol 1,3-bisphosphate + Orthophosphate (R10950, EC 3.1.3.66). Catalysed by inositol polyphosphate-4-phosphatase: INPP4A (103812345), INPP4B (103822524).
* D-myo-Inositol 1,3-bisphosphate => Inositol 1-phosphate. D-myo-Inositol 1,3-bisphosphate + H2O <=> Inositol 1-phosphate + Orthophosphate (R03330, EC 3.1.3.64). Catalysed by myotubularin: MTM1 (103816363).
* 1D-myo-Inositol 1,3,4,5-tetrakisphosphate => 1D-myo-Inositol 1,3,4,5,6-pentakisphosphate. ATP + 1D-myo-Inositol 1,3,4,5-tetrakisphosphate <=> ADP + 1D-myo-Inositol 1,3,4,5,6-pentakisphosphate (R10953, EC 2.7.1.151). Catalysed by inositol-polyphosphate multikinase: IPMK.
* D-myo-Inositol 1,4,5-trisphosphate => 1D-myo-Inositol 1,4,5,6-tetrakisphosphate. ATP + D-myo-Inositol 1,4,5-trisphosphate <=> ADP + 1D-myo-Inositol 1,4,5,6-tetrakisphosphate (R05800, EC 2.7.1.151). Catalysed by inositol-polyphosphate multikinase: IPMK.
* 1D-myo-Inositol 1,4,5,6-tetrakisphosphate => 1D-myo-Inositol 1,3,4,5,6-pentakisphosphate. ATP + 1D-myo-Inositol 1,4,5,6-tetrakisphosphate <=> ADP + 1D-myo-Inositol 1,3,4,5,6-pentakisphosphate (R05801, EC 2.7.1.151). Catalysed by inositol-polyphosphate multikinase: IPMK.
* 1-Phosphatidyl-D-myo-inositol 4,5-bisphosphate => 1-Phosphatidyl-1D-myo-inositol 4-phosphate. 1-Phosphatidyl-D-myo-inositol 4,5-bisphosphate + H2O <=> 1-Phosphatidyl-1D-myo-inositol 4-phosphate + Orthophosphate (R04404, EC 3.1.3.36). Catalysed by inositol polyphosphate 5-phosphatase INPP5B/F: OCRL (103816475), INPP5B (103822631); inositol polyphosphate 5-phosphatase INPP5E: INPP5E (103818950); synaptojanin: SYNJ1 (103812415), SYNJ2 (103820593).
* 1-Phosphatidyl-1D-myo-inositol 4-phosphate => 1-Phosphatidyl-1D-myo-inositol 3,4-bisphosphate. ATP + 1-Phosphatidyl-1D-myo-inositol 4-phosphate <=> ADP + 1-Phosphatidyl-1D-myo-inositol 3,4-bisphosphate (R05795, EC 2.7.1.154). Catalysed by phosphatidylinositol-4-phosphate 3-kinase: PIK3C2G (103820487), PIK3C2A (103826780), PIK3C2B (108963600); phosphoinositide-3-kinase regulatory subunit alpha/beta/delta: PIK3R3 (103814989), PIK3R2 (103821918), PIK3R1 (103823133), 115483908.
* 1-Phosphatidyl-1D-myo-inositol 3,4-bisphosphate => 1-Phosphatidyl-1D-myo-inositol 3-phosphate. D-myo-Inositol 3,4-bisphosphate + H2O <=> 1D-myo-Inositol 3-phosphate + Orthophosphate (R04372, EC 3.1.3.66). Catalysed by inositol polyphosphate-4-phosphatase: INPP4A, INPP4B.
* 1-Phosphatidyl-1D-myo-inositol 3-phosphate => 1-Phosphatidyl-D-myo-inositol. 1-Phosphatidyl-1D-myo-inositol 3-phosphate + H2O <=> 1-Phosphatidyl-D-myo-inositol + Orthophosphate (R03363, EC 3.1.3.64, 3.1.3.67). Catalysed by myotubularin: MTM1; phosphatidylinositol-3,4,5-trisphosphate 3-phosphatase and dual-specificity protein phosphatase PTEN: PTEN (103814071).
* 1-Phosphatidyl-D-myo-inositol => 1-Phosphatidyl-1D-myo-inositol 3-phosphate. ATP + 1-Phosphatidyl-D-myo-inositol <=> ADP + 1-Phosphatidyl-1D-myo-inositol 3-phosphate (R03362, EC 2.7.1.137, 2.7.1.154). Catalysed by phosphatidylinositol 3-kinase: PIK3C3 (103820653); phosphatidylinositol-4-phosphate 3-kinase: PIK3C2G, PIK3C2A, PIK3C2B; phosphoinositide-3-kinase regulatory subunit alpha/beta/delta: PIK3R3, PIK3R2, PIK3R1, 115483908.
* 1-Phosphatidyl-1D-myo-inositol 3-phosphate => 1-Phosphatidyl-1D-myo-inositol 3,5-bisphosphate. ATP + 1-Phosphatidyl-1D-myo-inositol 3-phosphate <=> ADP + 1-Phosphatidyl-1D-myo-inositol 3,5-bisphosphate (R05802, EC 2.7.1.150). Catalysed by 1-phosphatidylinositol-3-phosphate 5-kinase: PIKFYVE (103814472).
* 1-Phosphatidyl-1D-myo-inositol 3,5-bisphosphate => 1-Phosphatidyl-1D-myo-inositol 5-phosphate. 1-Phosphatidyl-1D-myo-inositol 3,5-bisphosphate + H2O <=> 1-Phosphatidyl-1D-myo-inositol 5-phosphate + Orthophosphate (R10928, EC 3.1.3.95). Catalysed by myotubularin: MTM1; myotubularin-related protein 1/2: MTMR1 (103816364), MTMR2 (103827274); myotubularin-related protein 3/4: MTMR3 (103817983), MTMR4 (103820040); myotubularin-related protein 6/7/8: MTMR6 (103812545), MTMR8 (103816328), MTMR7 (103826200); myotubularin-related protein 14: MTMR14 (103817175).
* 1-Phosphatidyl-1D-myo-inositol 5-phosphate => 1-Phosphatidyl-D-myo-inositol 4,5-bisphosphate. ATP + 1-Phosphatidyl-1D-myo-inositol 5-phosphate <=> ADP + 1-Phosphatidyl-D-myo-inositol 4,5-bisphosphate (R05803, EC 2.7.1.149). Catalysed by 1-phosphatidylinositol-5-phosphate 4-kinase: PIP4K2A (103812774), PIP4K2B (103821559).
* 1-Phosphatidyl-D-myo-inositol 4,5-bisphosphate => Phosphatidylinositol-3,4,5-trisphosphate. ATP + 1-Phosphatidyl-D-myo-inositol 4,5-bisphosphate <=> ADP + Phosphatidylinositol-3,4,5-trisphosphate (R04545, EC 2.7.1.153). Catalysed by phosphatidylinositol-4,5-bisphosphate 3-kinase catalytic subunit alpha/beta/delta: PIK3CA (103815304), PIK3CD (103820781), PIK3CB (103824201); phosphoinositide-3-kinase regulatory subunit alpha/beta/delta: PIK3R3, PIK3R2, PIK3R1, 115483908.
* Phosphatidylinositol-3,4,5-trisphosphate => 1-Phosphatidyl-D-myo-inositol 4,5-bisphosphate. Phosphatidylinositol-3,4,5-trisphosphate + H2O <=> 1-Phosphatidyl-D-myo-inositol 4,5-bisphosphate + Orthophosphate (R04513, EC 3.1.3.67). Catalysed by phosphatidylinositol-3,4,5-trisphosphate 3-phosphatase and dual-specificity protein phosphatase PTEN: PTEN.
* 1-Phosphatidyl-D-myo-inositol 4,5-bisphosphate => 1-Phosphatidyl-1D-myo-inositol 5-phosphate. 1-Phosphatidyl-D-myo-inositol 4,5-bisphosphate + H2O <=> 1-Phosphatidyl-1D-myo-inositol 5-phosphate + Orthophosphate (R08981, EC 3.1.3.78). Catalysed by phosphatidylinositol-4,5-bisphosphate 4-phosphatase: PIP4P2 (103813442), PIP4P1 (115484135).
* Phosphatidylinositol-3,4,5-trisphosphate => 1-Phosphatidyl-1D-myo-inositol 3,4-bisphosphate. Phosphatidylinositol-3,4,5-trisphosphate + H2O <=> 1-Phosphatidyl-1D-myo-inositol 3,4-bisphosphate + Orthophosphate (R09827, EC 3.1.3.36, 3.1.3.86). Catalysed by inositol polyphosphate 5-phosphatase INPP5B/F: OCRL, INPP5B; phosphatidylinositol-3,4,5-trisphosphate 5-phosphatase 1: INPP5D (103815664); phosphatidylinositol-3,4,5-trisphosphate 5-phosphatase 2: 103816565, INPPL1 (103820748); inositol polyphosphate 5-phosphatase INPP5E: INPP5E; synaptojanin: SYNJ1, SYNJ2.
* 1-Phosphatidyl-1D-myo-inositol 3,4-bisphosphate => 1-Phosphatidyl-1D-myo-inositol 4-phosphate. 1-Phosphatidyl-1D-myo-inositol 3,4-bisphosphate + H2O <=> 1-Phosphatidyl-1D-myo-inositol 4-phosphate + Orthophosphate (R06875, EC 3.1.3.64). Catalysed by myotubularin: MTM1.
* 1-Phosphatidyl-1D-myo-inositol 4-phosphate => 1,2-Diacyl-sn-glycerol + 1D-myo-Inositol 1,4-bisphosphate. 1-Phosphatidyl-1D-myo-inositol 4-phosphate + H2O <=> 1D-myo-Inositol 1,4-bisphosphate + 1,2-Diacyl-sn-glycerol (R10952, EC 3.1.4.11). Catalysed by phosphatidylinositol phospholipase C, gamma-1: PLCG1, 103826392; phosphatidylinositol phospholipase C, delta: PLCD1, PLCD4, PLCD3; phosphatidylinositol phospholipase C, beta: PLCB4, PLCB1, PLCB2; phosphatidylinositol phospholipase C, gamma-2: PLCG2; phosphatidylinositol phospholipase C, epsilon: PLCE1; phosphatidylinositol phospholipase C, zeta: PLCZ1.
* 1-Phosphatidyl-1D-myo-inositol 4-phosphate => 1-Phosphatidyl-D-myo-inositol. 1-Phosphatidyl-1D-myo-inositol 4-phosphate + H2O <=> 1-Phosphatidyl-D-myo-inositol + Orthophosphate (R11680, EC 3.1.3.-). Catalysed by phosphatidylinositol 4-phosphatase: SACM1L (103813004); phosphatidylinositol 4-phosphatase: INPP5F (103813790).
* 1-Phosphatidyl-D-myo-inositol => 1-Phosphatidyl-1D-myo-inositol 5-phosphate. ATP + 1-Phosphatidyl-D-myo-inositol <=> ADP + 1-Phosphatidyl-1D-myo-inositol 5-phosphate (R10951, EC 2.7.1.150). Catalysed by 1-phosphatidylinositol-3-phosphate 5-kinase: PIKFYVE.

[Other genes on the map]
* CALML4 (103816252): calmodulin-like protein 4 isoform X1 [K02183]
* CALM2 (103817225): calmodulin-2 [K02183]
* 103822470: calmodulin, striated muscle [K02183]
* CALM1 (103826480): calmodulin-1 [K02183]
* PRKCA (103819765): protein kinase C alpha type isoform X3 [K02677; EC 2.7.11.13]
* ITPR1 (103823703): LOW QUALITY PROTEIN: inositol 1,4,5-trisphosphate receptor type 1 [K04958]
* ITPR2 (103819592): inositol 1,4,5-trisphosphate receptor type 2 isoform X1 [K04959]
* ITPR3 (103823305): inositol 1,4,5-trisphosphate receptor type 3 isoform X1 [K04960]
* BPNT2 (103812414): inositol monophosphatase 3 [K15759; EC 3.1.3.7]
* PRKCB (103817801): protein kinase C beta type [K19662; EC 2.7.11.13]

This pathway is Phosphatidylinositol signaling system - Serinus canaria (common canary).
KEGG pathway scan04070
Class: Environmental Information Processing > Signal transduction
